Coenzyme A biosynthesis in Polyangium fumosum

Class: Cofactor biosynthesis. Proteins placed by automatic annotation (unreviewed entries).

Sub-pathway: CoA from (R)-pantothenate
Step 1 of 5: pantothenate kinase (EC 2.7.1.33). Genes: coaX (E8A74_17650, A0A4U1JCG5)
  (R)-pantothenate + ATP = (R)-4'-phosphopantothenate + ADP + H(+) [RHEA:16373]
Step 3 of 5: phosphopantothenoylcysteine decarboxylase (EC 4.1.1.36); phosphopantothenate--cysteine ligase (CTP) (EC 6.3.2.5). Genes: coaBC (E8A74_03600, A0A4U1JJK1)
  N-[(R)-4-phosphopantothenoyl]-L-cysteine + H(+) = (R)-4'-phosphopantetheine + CO2 [RHEA:16793]
  (R)-4'-phosphopantothenate + L-cysteine + CTP = N-[(R)-4-phosphopantothenoyl]-L-cysteine + CMP + diphosphate + H(+) [RHEA:19397]
Step 4 of 5: pantetheine-phosphate adenylyltransferase (EC 2.7.7.3). Genes: coaD (E8A74_11360, A0A4U1JEY2)
  (R)-4'-phosphopantetheine + ATP + H(+) = 3'-dephospho-CoA + diphosphate [RHEA:19801]
Step 5 of 5: dephospho-CoA kinase (EC 2.7.1.24). Genes: coaE (E8A74_14695, A0A4U1JD06)
  3'-dephospho-CoA + ATP = ADP + CoA + H(+) [RHEA:18245]
